Cellular respiration > tricarboxylic acid cycle > succinate dehydrogenase complex > components > iron-sulphur component SDH2
Brachypodium distachyon, MapMan bin assignment (PLAZA 5.0)

Identifier: 2.3.6.1.2
Parent bin: Cellular respiration > tricarboxylic acid cycle > succinate dehydrogenase complex > components

Genes assigned to this bin (2):
- LOC100839755 (succinate dehydrogenase [ubiquinone] iron-sulfur subunit 2, mitochondrial)
- LOC100841750 (succinate dehydrogenase [ubiquinone] iron-sulfur subunit 1, mitochondrial)
